Organism: Chryseobacterium wanjuense. Proteins placed by automatic annotation (unreviewed entries).

Sub-pathway: 1,4-dihydroxy-2-naphthoate from chorismate
Step 2 of 7: 2-succinyl-5-enolpyruvyl-6-hydroxy-3-cyclohexene-1-carboxylic-acid synthase (EC 2.2.1.9). Genes: menD (SAMN05421841_3171, A0A1I0RSP2)
  isochorismate + 2-oxoglutarate + H(+) = 5-enolpyruvoyl-6-hydroxy-2-succinyl-cyclohex-3-ene-1-carboxylate + CO2 [RHEA:25593]
Step 6 of 7: 1,4-dihydroxy-2-naphthoyl-CoA synthase (EC 4.1.3.36). Genes: menB (SAMN05421841_1218, A0A1I0PGZ8)
  2-succinylbenzoyl-CoA + H(+) = 1,4-dihydroxy-2-naphthoyl-CoA + H2O [RHEA:26562]

Pathway: 1,4-dihydroxy-2-naphthoate biosynthesis (quinol/quinone metabolism) in Chryseobacterium wanjuense.
